# RNA degradation - Bdellovibrio bacteriopascens
KEGG pathway bdv03018
Organism: Bdellovibrio bacteriopascens (Prokaryotes > Bacteria > Bdellovibrionota > Bdellovibrio)
The steps and any description are KEGG's general ones. This genome's genes are matched to them by orthology.
Only part of this genome's gene assignments is listed here.
Class: Genetic Information Processing > Folding, sorting and degradation

Genes:
- ppk1 (QJS83_12525): polyphosphate kinase [K00937; EC 2.7.4.1]
- rho (QJS83_03630): transcription termination factor Rho [K03628]
